Sec pathway in Colwellia psychrerythraea 34H BAA-681

Genome GCF_000012325.1 (Gammaproteobacteria); 8 of 9 orthologous groups present.

- SecA, Preprotein translocase subunit SecA (COG0653): CPS_RS19970 (WP_011045183.1, 893 aa)
- SecB, Preprotein translocase subunit SecB (COG1952): CPS_RS19650 (WP_011045118.1, 165 aa)
- SecE, Preprotein translocase subunit SecE (COG0690): CPS_RS21500 (WP_011045503.1, 126 aa)
- SecG, Protein translocase subunit SecG (COG1314): CPS_RS15385 (WP_011044207.1, 134 aa)
- SecY, Preprotein translocase subunit SecY (COG0201): CPS_RS02765 (WP_011041471.1, 445 aa)
- Srp, Signal recognition particle GTPase Srp/Ffh (COG0541): CPS_RS18220 (WP_011044809.1, 463 aa)
- FtsY, Signal recognition particle GTPase FtsY (COG0552): CPS_RS00720 (WP_041736528.1, 475 aa)
- YidC, Membrane protein insertase Oxa1/YidC/SpoIIIJ (COG0706): CPS_RS13530 (WP_011043808.1, 216 aa), CPS_RS22725 (WP_011045768.1, 543 aa)
Not found in this genome: Oxa1 (COG1422)
